Organism: Rhizomicrobium palustre. Proteins placed by automatic annotation (unreviewed entries).

Sub-pathway: L-histidine from 5-phospho-alpha-D-ribose 1-diphosphate
Step 1 of 9: ATP phosphoribosyltransferase (EC 2.4.2.17). Genes: FHS83_000170 (A0A846MUR2)
  1-(5-phospho-beta-D-ribosyl)-ATP + diphosphate = 5-phospho-alpha-D-ribose 1-diphosphate + ATP [RHEA:18473]
Step 2 of 9: phosphoribosyl-ATP diphosphatase (EC 3.6.1.31). Genes: hisE (FHS83_001400, A0A846MYG7)
  1-(5-phospho-beta-D-ribosyl)-ATP + H2O = 1-(5-phospho-beta-D-ribosyl)-5'-AMP + diphosphate + H(+) [RHEA:22828]
Step 3 of 9: phosphoribosyl-AMP cyclohydrolase (EC 3.5.4.19); phosphoribosyl-ATP diphosphatase (EC 3.6.1.31). Genes: hisI (FHS83_003255, A0A846N4B7)
  1-(5-phospho-beta-D-ribosyl)-5'-AMP + H2O = 1-(5-phospho-beta-D-ribosyl)-5-[(5-phospho-beta-D-ribosylamino)methylideneamino]imidazole-4-carboxamide [RHEA:20049]
  1-(5-phospho-beta-D-ribosyl)-ATP + H2O = 1-(5-phospho-beta-D-ribosyl)-5'-AMP + diphosphate + H(+) [RHEA:22828]
Step 4 of 9: 1-(5-phosphoribosyl)-5-[(5-phosphoribosylamino)methylideneamino]imidazole-4-carboxamide isomerase (EC 5.3.1.16). Genes: hisA (FHS83_001515, A0A846MZ31)
  1-(5-phospho-beta-D-ribosyl)-5-[(5-phospho-beta-D-ribosylamino)methylideneamino]imidazole-4-carboxamide = 5-[(5-phospho-1-deoxy-D-ribulos-1-ylimino)methylamino]-1-(5-phospho-beta-D-ribosyl)imidazole-4-carboxamide [RHEA:15469]
Step 5 of 9: imidazole glycerol-phosphate synthase (EC 4.3.2.10). Genes: hisF (FHS83_001429, A0A846MYB8)
  5-[(5-phospho-1-deoxy-D-ribulos-1-ylimino)methylamino]-1-(5-phospho-beta-D-ribosyl)imidazole-4-carboxamide + L-glutamine = D-erythro-1-(imidazol-4-yl)glycerol 3-phosphate + 5-amino-1-(5-phospho-beta-D-ribosyl)imidazole-4-carboxamide + L-glutamate + H(+) [RHEA:24793]
Step 5 of 9: imidazole glycerol-phosphate synthase (EC 4.3.2.10); glutaminase (EC 3.5.1.2). Genes: hisH (FHS83_001516, A0A846MXB4)
  5-[(5-phospho-1-deoxy-D-ribulos-1-ylimino)methylamino]-1-(5-phospho-beta-D-ribosyl)imidazole-4-carboxamide + L-glutamine = D-erythro-1-(imidazol-4-yl)glycerol 3-phosphate + 5-amino-1-(5-phospho-beta-D-ribosyl)imidazole-4-carboxamide + L-glutamate + H(+) [RHEA:24793]
  L-glutamine + H2O = L-glutamate + NH4(+) [RHEA:15889]
Step 6 of 9: imidazoleglycerol-phosphate dehydratase (EC 4.2.1.19). Genes: hisB (FHS83_001553, A0A846MYE9)
  D-erythro-1-(imidazol-4-yl)glycerol 3-phosphate = 3-(imidazol-4-yl)-2-oxopropyl phosphate + H2O [RHEA:11040]
Step 7 of 9: histidinol-phosphate transaminase (EC 2.6.1.9). Genes: hisC (FHS83_001252, A0A846MWM8)
  L-histidinol phosphate + 2-oxoglutarate = 3-(imidazol-4-yl)-2-oxopropyl phosphate + L-glutamate [RHEA:23744]
Step 8 of 9: histidinol-phosphatase (EC 3.1.3.15). Genes: FHS83_001859 (A0A846MZL1)
  L-histidinol phosphate + H2O = L-histidinol + phosphate [RHEA:14465]
Step 9 of 9: histidinol dehydrogenase (EC 1.1.1.23). Genes: hisD (FHS83_002475, A0A846N1Y6)
  L-histidinol + 2 NAD(+) + H2O = L-histidine + 2 NADH + 3 H(+) [RHEA:20641]

Pathway: L-histidine biosynthesis (amino-acid biosynthesis) in Rhizomicrobium palustre.
